Lipopolysaccharide biosynthesis in Bordetella ansorpii

Class: Bacterial outer membrane biogenesis. Proteins placed by automatic annotation (unreviewed entries).

Member: 3-deoxy-8-phosphooctulonate synthase (EC 2.5.1.55). Genes: kdsA (SAMEA3906486_01995, A0A157SDF9)
  D-arabinose 5-phosphate + phosphoenolpyruvate + H2O = 3-deoxy-alpha-D-manno-2-octulosonate-8-phosphate + phosphate [RHEA:14053]
